# RNA processing > organelle machinery > pre-RNA splicing > plastidial RNA splicing > CFM-type splicing factor families > splicing factor (CFM4)

Organism: Manihot esculenta
Source: MapMan bin assignment (MapMan store resource 540)

Genes assigned to this bin (1):
- LOC110612859 (uncharacterized LOC110612859)

Identifier: 16.6.1.1.1.5
Parent bin: RNA processing > organelle machinery > pre-RNA splicing > plastidial RNA splicing > CFM-type splicing factor families
